# Alanine, aspartate and glutamate metabolism - Cucumis melo (muskmelon)
KEGG pathway cmo00250
Organism: Cucumis melo (muskmelon) (Eukaryotes > Plants > Eudicots > Cucumber family)
The steps and any description are KEGG's general ones. This genome's genes are matched to them by orthology.
Class: Metabolism > Amino acid metabolism

GABA (gamma-Aminobutyrate) shunt (module M00027, complete in this genome)
(1) L-Glutamate => 4-Aminobutanoate. L-Glutamate <=> 4-Aminobutanoate + CO2 (R00261, EC 4.1.1.15). Catalysed by glutamate decarboxylase: 103501361, 103502192, 103504126.
(2) 4-Aminobutanoate <=> Succinate semialdehyde. 4-Aminobutanoate + Pyruvate <=> Succinate semialdehyde + L-Alanine (R10178, EC 2.6.1.96). Catalysed by 4-aminobutyrate---pyruvate transaminase: 103502504, 103493054, 103493051.
(3) Succinate semialdehyde => Succinate. Succinate semialdehyde + NAD+ + H2O <=> Succinate + NADH + H+ (R00713, EC 1.2.1.24). Catalysed by succinate-semialdehyde dehydrogenase, mitochondrial: 103496279.

Further reactions
* L-Glutamate <=> Ammonia + 2-Oxoglutarate. L-Glutamate + NAD+ + H2O <=> 2-Oxoglutarate + Ammonia + NADH + H+ (R00243, EC 1.4.1.3). Catalysed by glutamate dehydrogenase (NAD(P)+): 103504697, 103494446, 103485981.
* L-Glutamine + 2-Oxoglutarate => L-Glutamate. 2 L-Glutamate + NAD+ <=> L-Glutamine + 2-Oxoglutarate + NADH + H+ (R00093, EC 1.4.1.14). Catalysed by glutamate synthase (NADH): 103485701.
* L-Glutamate <=> Ammonia + 2-Oxoglutarate. L-Glutamate + NADP+ + H2O <=> 2-Oxoglutarate + Ammonia + NADPH + H+ (R00248, EC 1.4.1.3, 1.4.1.4). Catalysed by glutamate dehydrogenase (NAD(P)+): 103504697, 103494446, 103485981; glutamate dehydrogenase (NADP+): 103490003.
* L-Glutamate => L-Glutamine. ATP + L-Glutamate + Ammonia <=> ADP + Orthophosphate + L-Glutamine (R00253, EC 6.3.1.2). Catalysed by glutamine synthetase: 103499973, 103499306, 103500842, GS1 (103496807), 103483759.
* L-Glutamine => Ammonia + L-Glutamate. L-Glutamine + H2O <=> L-Glutamate + Ammonia (R00256, EC 6.3.5.5). Catalysed by carbamoyl-phosphate synthase large subunit: 103490184; carbamoyl-phosphate synthase small subunit: 103488827.
* L-Glutamine => Carbamoyl phosphate. 2 ATP + L-Glutamine + HCO3- + H2O <=> 2 ADP + Orthophosphate + L-Glutamate + Carbamoyl phosphate (R00575, EC 6.3.5.5). Catalysed by carbamoyl-phosphate synthase large subunit: 103490184; carbamoyl-phosphate synthase small subunit: 103488827.
* 2-Oxoglutaramate => 2-Oxoglutarate. 2-Oxoglutaramate + H2O <=> 2-Oxoglutarate + Ammonia (R00269, EC 3.5.1.3). Catalysed by omega-amidase: 103493689.
* L-Glutamine => D-Glucosamine 6-phosphate. L-Glutamine + D-Fructose 6-phosphate <=> L-Glutamate + D-Glucosamine 6-phosphate (R00768, EC 2.6.1.16). Catalysed by glutamine---fructose-6-phosphate transaminase (isomerizing): 103485798.
* L-Glutamine => 5-Phosphoribosylamine. 5-Phosphoribosylamine + Diphosphate + L-Glutamate <=> L-Glutamine + 5-Phospho-alpha-D-ribose 1-diphosphate + H2O (R01072, EC 2.4.2.14). Catalysed by amidophosphoribosyltransferase: 103497268.
* (S)-1-Pyrroline-5-carboxylate <=> L-Glutamate. (S)-1-Pyrroline-5-carboxylate + NAD+ + 2 H2O <=> L-Glutamate + NADH + H+ (R00707, EC 1.2.1.88). Catalysed by 1-pyrroline-5-carboxylate dehydrogenase: 103482928.
* (S)-1-Pyrroline-5-carboxylate <=> L-Glutamate. (S)-1-Pyrroline-5-carboxylate + NADP+ + 2 H2O <=> L-Glutamate + NADPH + H+ (R00708, EC 1.2.1.88). Catalysed by 1-pyrroline-5-carboxylate dehydrogenase: 103482928.
* L-Alanine <=> Pyruvate. L-Alanine + 2-Oxoglutarate <=> Pyruvate + L-Glutamate (R00258, EC 2.6.1.2). Catalysed by alanine transaminase: 103500643, 103499198; glutamate--glyoxylate aminotransferase: 103487718, 103489552, 103504480, 103489544, 103504412.
* L-Alanine => Pyruvate. L-Alanine + Glyoxylate <=> Pyruvate + Glycine (R00369, EC 2.6.1.44). Catalysed by alanine-glyoxylate transaminase / (R)-3-amino-2-methylpropionate-pyruvate transaminase: 103502182, 103494397, 103486242; alanine-glyoxylate transaminase / serine-glyoxylate transaminase / serine-pyruvate transaminase: 103492000, 103491481; glutamate--glyoxylate aminotransferase: 103487718, 103489552, 103504480, 103489544, 103504412.
* 2-Oxosuccinamate => Oxaloacetate. 2-Oxosuccinamate + H2O <=> Oxaloacetate + Ammonia (R00348, EC 3.5.1.3). Catalysed by omega-amidase: 103493689.
* L-Aspartate <=> Oxaloacetate. L-Aspartate + 2-Oxoglutarate <=> Oxaloacetate + L-Glutamate (R00355, EC 2.6.1.1). Catalysed by aspartate aminotransferase, chloroplastic: 103488335; aspartate aminotransferase, cytoplasmic: 103503710; aspartate aminotransferase, mitochondrial: 103502185, 103501468.
* L-Aspartate => Oxaloacetate. L-Aspartate + H2O + Oxygen <=> Oxaloacetate + Ammonia + Hydrogen peroxide (R00357, EC 1.4.3.16). Catalysed by L-aspartate oxidase: 103498070.
* L-Asparagine => L-Aspartate. L-Asparagine + H2O <=> L-Aspartate + Ammonia (R00485, EC 3.5.1.1). Catalysed by L-asparaginase / beta-aspartyl-peptidase: 103492179, 103493576.
* L-Aspartate <=> L-Asparagine. ATP + L-Aspartate + L-Glutamine + H2O <=> AMP + Diphosphate + L-Asparagine + L-Glutamate (R00578, EC 6.3.5.4). Catalysed by asparagine synthase (glutamine-hydrolysing): 103502918, 103488522, 103484971.
* L-Aspartate => N6-(1,2-Dicarboxyethyl)-AMP. GTP + IMP + L-Aspartate <=> GDP + Orthophosphate + N6-(1,2-Dicarboxyethyl)-AMP (R01135, EC 6.3.4.4). Catalysed by adenylosuccinate synthase: 103486156.
* N6-(1,2-Dicarboxyethyl)-AMP => Fumarate. N6-(1,2-Dicarboxyethyl)-AMP <=> Fumarate + AMP (R01083, EC 4.3.2.2). Catalysed by adenylosuccinate lyase: 103501418.
* L-Aspartate => N-Carbamoyl-L-aspartate. Carbamoyl phosphate + L-Aspartate <=> Orthophosphate + N-Carbamoyl-L-aspartate (R01397, EC 2.1.3.2). Catalysed by aspartate carbamoyltransferase catalytic subunit: 103491094.
* L-Aspartate => N-(L-Arginino)succinate. ATP + L-Citrulline + L-Aspartate <=> AMP + Diphosphate + N-(L-Arginino)succinate (R01954, EC 6.3.4.5). Catalysed by argininosuccinate synthase: 103502341, 103484309, 127143762.
* N-(L-Arginino)succinate => Fumarate. N-(L-Arginino)succinate <=> Fumarate + L-Arginine (R01086, EC 4.3.2.1). Catalysed by argininosuccinate lyase: 103503657, 103488122.

Compounds on the reference map, across all species
Ammonia; Pyruvate; L-Glutamate; 2-Oxoglutarate; Oxaloacetate; L-Alanine; Succinate; L-Aspartate; L-Glutamine; Fumarate; L-Asparagine; Citrate; Carbamoyl phosphate; Succinate semialdehyde; 4-Aminobutanoate; D-Glucosamine 6-phosphate; D-Aspartate; N-Carbamoyl-L-aspartate; 2-Oxoglutaramate; N-Acetyl-L-aspartate; 2-Oxosuccinamate; 5-Phosphoribosylamine; N-(L-Arginino)succinate; N6-(1,2-Dicarboxyethyl)-AMP; (S)-1-Pyrroline-5-carboxylate; N-Acetylaspartylglutamate; beta-Citryl-L-glutamate; N-Acetylaspartylglutamylglutamate

Modules complete in this genome
* GABA (gamma-Aminobutyrate) shunt (M00027)

Related pathways
* Glycolysis / Gluconeogenesis; Citrate cycle (TCA cycle); Arginine biosynthesis; Purine metabolism; Pyrimidine metabolism; Glycine, serine and threonine metabolism; Monobactam biosynthesis; Lysine biosynthesis; Arginine and proline metabolism; Histidine metabolism; beta-Alanine metabolism; Cyanoamino acid metabolism; D-Amino acid metabolism; Glutathione metabolism; Amino sugar and nucleotide sugar metabolism; Pyruvate metabolism; Glyoxylate and dicarboxylate metabolism; Butanoate metabolism; C5-Branched dibasic acid metabolism; Nicotinate and nicotinamide metabolism; Pantothenate and CoA biosynthesis; Porphyrin metabolism; Nitrogen metabolism
